Gap junction degradation

Organism: Canis familiaris
Source: Reactome R-CFA-190873

Inferred computationally, by protein orthology, from the curated human pathway; names of forms and residue numbers follow that pathway's proteins.

References, PMID: 8522583, 17108328, 7287816

Part of: Gap junction trafficking
Sub-pathways:
- Formation of annular gap junctions

Steps in order:

Step 1: Internalization of gap junction plaques
Reaction: Planar gap junction plaques associated with Dab2 and Dynamin [plasma membrane] + MYO6 [plasma membrane] => Invaginating gap junction plaques [lysosomal membrane]
Where:
  Planar gap junction plaques associated with Dab2 and Dynamin = complex of planar gap junction plaques associated with Dab2, Dynamin
  planar gap junction plaques associated with Dab2 = complex of planar gap junction plaques, DAB2
  planar gap junction plaques = complex of gap junction plaque, AP2M1, F-actin, Clathrin
  gap junction plaque = complex of 10 Junctional channel
  Junctional channel = complex of 2 Hemi-channels
  Hemi-channels = any of Connexin 43 hemi-channel
  Connexin 43 hemi-channel = complex of 6 GJA1
  Clathrin = complex of Clathrin heavy chain, Clathrin light chains
  Clathrin heavy chain = any of CLTCL1, CLTC
  Clathrin light chains = any of CLTA, CLTB
  Dynamin = any of DNM1, DNM2 (QTRT1)
  Invaginating gap junction plaques = complex of planar gap junction plaques containing Dab2, MYO6, Dynamin
  planar gap junction plaques containing Dab2 = complex of DAB2, junctional plaque prior to invagination
  junctional plaque prior to invagination = complex of F-actin, Clathrin, AP2M1, gap junction plaque
References, PMID: 17108328
Follows, from another pathway: Dynamin is recruited to the gap junction plaque (in Formation of annular gap junctions)
Leads to: step 2

Step 2: Lysosomal degradation of gap junction plaques (degradation)
Reaction: Invaginating gap junction plaques => (degraded)
Compartment: lysosomal membrane
References, PMID: 15094346, 12767974, 16162097, 437313

Members (sub-pathways included) (10): AP2M1, CLTA, CLTB, CLTC, CLTCL1, DAB2, DNM1, GJA1, MYO6, QTRT1